Redox homeostasis > ascorbate-based redox regulation > ascorbate metabolism
Cucumis sativus, MapMan bin assignment (MapMan store resource 536)

Identifier: 10.5.8
Parent bin: Redox homeostasis > ascorbate-based redox regulation
Child terms with annotated genes: Redox homeostasis > ascorbate-based redox regulation > ascorbate metabolism > L-galactose biosynthesis pathway (11); Redox homeostasis > ascorbate-based redox regulation > ascorbate metabolism > L-gulose and D-gluconorate biosynthesis pathways (1); Redox homeostasis > ascorbate-based redox regulation > ascorbate metabolism > ascorbate transporter (2); Redox homeostasis > ascorbate-based redox regulation > ascorbate metabolism > apoplastic ascorbate oxidase (AAO) (3)

Redox homeostasis > ascorbate-based redox regulation > ascorbate metabolism > L-galactose biosynthesis pathway (11):
- csav3_2g004170
- csav3_4g022170
- csav3_7g022020
- csav3_7g007220
- csav3_5g004970
- csav3_5g014110
- csav3_ung143090
- csav3_3g020950
- csav3_1g017100
- csav3_6g001370
- csav3_6g048460

Redox homeostasis > ascorbate-based redox regulation > ascorbate metabolism > L-gulose and D-gluconorate biosynthesis pathways (1):
- csav3_3g007270

Redox homeostasis > ascorbate-based redox regulation > ascorbate metabolism > ascorbate transporter (2):
- csav3_1g036070
- csav3_3g008860

Redox homeostasis > ascorbate-based redox regulation > ascorbate metabolism > apoplastic ascorbate oxidase (AAO) (3):
- csav3_1g042190
- csav3_1g042210
- csav3_6g045670
